L-threonine biosynthesis in Physcomitrium patens

Class: Amino-acid biosynthesis. Proteins placed by automatic annotation (unreviewed entries).

Sub-pathway: L-threonine from L-aspartate
Step 1 of 5: aspartate kinase (EC 2.7.2.4). Genes: LOC112274148 (A0A7I4C6Z6)
  L-aspartate + ATP = 4-phospho-L-aspartate + ADP [RHEA:23776]
Step 1 of 5: aspartate kinase (EC 2.7.2.4); homoserine dehydrogenase (EC 1.1.1.3). Genes: LOC112277098 (A0A2K1IDY5), LOC112277534 (A0A2K1IDZ6), LOC112293631 (A0A2K1J7R1)
  L-aspartate + ATP = 4-phospho-L-aspartate + ADP [RHEA:23776]
  L-homoserine + NADP(+) = L-aspartate 4-semialdehyde + NADPH + H(+) [RHEA:15761]
Step 2 of 5: aspartate-semialdehyde dehydrogenase (EC 1.2.1.11). Genes: LOC112282327 (A0A7I3ZHY3)
  L-aspartate 4-semialdehyde + phosphate + NADP(+) = 4-phospho-L-aspartate + NADPH + H(+) [RHEA:24284]
Step 3 of 5: homoserine dehydrogenase (EC 1.1.1.3). Genes: LOC112277098 (A9SKH8), Pp3c5_15490 (A0A2K1KJT3)
  L-homoserine + NADP(+) = L-aspartate 4-semialdehyde + NADPH + H(+) [RHEA:15761]
Step 4 of 5: homoserine kinase (EC 2.7.1.39). Genes: LOC112282057 (A0A2K1KJQ3)
  L-homoserine + ATP = O-phospho-L-homoserine + ADP + H(+) [RHEA:13985]
Step 5 of 5: threonine synthase (EC 4.2.3.1). Genes: LOC112276588 (A0A2K1IH59), LOC112276132 (A0A2K1IK18), LOC112273623 (A0A2K1IUD0), LOC112285741 (A0A2K1K7M9)
  O-phospho-L-homoserine + H2O = L-threonine + phosphate [RHEA:10840]

Not placed at a step:
Other members. Genes: LOC112274716 (A0A2K1ILX6), LOC112274148 (A0A2K1IQ80)
